Pathway: Selenocompound metabolism - Halomonas beimenensis
KEGG pathway hbe00450
Organism: Halomonas beimenensis (Prokaryotes > Bacteria > other Gammaproteobacteria > Halomonas)
Projected from a reference pathway through KEGG orthologs, so not all of it need apply to this organism.
Class: Metabolism > Metabolism of other amino acids

Reactions
- L-Selenocysteine => L-Alanine + Hydrogen selenide. L-Selenocysteine + Reduced acceptor <=> Hydrogen selenide + L-Alanine + Acceptor (R03599, EC 4.4.1.16). Catalysed by cysteine desulfurase / selenocysteine lyase: sufS (BEI_0989).
- Hydrogen selenide => Selenophosphoric acid. ATP + Hydrogen selenide + H2O <=> AMP + Selenophosphoric acid + Orthophosphate (R03595, EC 2.7.9.3). Catalysed by selenide, water dikinase: selD (BEI_0220).
- Selenate => Adenylyl selenate. ATP + Selenate <=> Diphosphate + Adenylyl selenate (R04929, EC 2.7.7.4). Catalysed by sulfate adenylyltransferase subunit 1: cysN (BEI_2802); sulfate adenylyltransferase subunit 2: cysD (BEI_2804).
- L-Selenocystathionine => Selenohomocysteine. L-Selenocystathionine + H2O <=> Selenohomocysteine + Ammonia + Pyruvate (R04941, EC 4.4.1.13). Catalysed by cysteine-S-conjugate beta-lyase: patB (BEI_3292).
- Selenohomocysteine => L-Selenomethionine. Selenohomocysteine + 5-Methyltetrahydropteroyltri-L-glutamate <=> L-Selenomethionine + Tetrahydropteroyltri-L-glutamate (R09365, EC 2.1.1.13, 2.1.1.14). Catalysed by 5-methyltetrahydrofolate--homocysteine methyltransferase: metH (BEI_1818); 5-methyltetrahydropteroyltriglutamate--homocysteine methyltransferase: metE (BEI_0362).
- L-Selenomethionine => Selenomethionyl-tRNA(Met). ATP + L-Selenomethionine + tRNA(Met) <=> AMP + Diphosphate + Selenomethionyl-tRNA(Met) (R04773, EC 6.1.1.10). Catalysed by methionyl-tRNA synthetase: BEI_1595.
- Selenite => Hydrogen selenide. Hydrogen selenide + 3 NADP+ + 3 H2O <=> Selenite + 3 NADPH + 5 H+ (R03596, EC 1.8.1.9). Catalysed by thioredoxin reductase (NADPH): trxB (BEI_3229).
- Methylselenic acid => Methaneselenol. 2 NADPH + 2 H+ + Methylselenic acid <=> 2 NADP+ + 2 H2O + Methaneselenol (R09372, EC 1.8.1.9). Catalysed by thioredoxin reductase (NADPH): trxB.
